Protein modification > phosphorylation > protein kinase (NEK)
Eucalyptus grandis, MapMan bin assignment (PLAZA 5.0)

Identifier: 18.4.14
Parent bin: Protein modification > phosphorylation

Genes assigned to this bin (4):
LOC104433954 LOC104426640 LOC104415461 LOC104445423
